EMBL GEMs Bacillus selenitireducens MLS10: Amino acids and related molecules
Organism: Bacillus selenitireducens MLS10
21 reactions and 18 genes.
The model file names no subsystems; reactions are grouped by the subsystem or pathway that their identifiers have in BiGG, VMH, KEGG or MetaCyc, so a group may be only a fragment of its pathway.

- Acetyl-CoA + H2O + 2,3,4,5-Tetrahydrodipicolinate => CoA + N Acetyl L 2 amino 6 oxopimelate in the cytosol. Tetrahydrodipicolinate acetyltransferase (EC 2.3.1.-, 2.3.1.89), encoded by WP_013172527.1.
- L-Glutamate + N Acetyl L 2 amino 6 oxopimelate => 2-Oxoglutarate + N6 Acetyl LL 2 6 diaminopimelate in the cytosol. Acetyl L L diaminopimelate aminotransferase, encoded by WP_013172972.1.
- H2O + N6 Acetyl LL 2 6 diaminopimelate <=> LL-2,6-Diaminoheptanedioate + Acetate in the cytosol. N6 acetyl LL 2 6 diaminoheptanedioate amidohydrolase, encoded by WP_013172528.1.
- 2-Oxoglutarate + L Ornithine => L-Glutamate + L-Glutamate 5-semialdehyde in the cytosol. Ornithine transaminase (EC 2.6.1.13), encoded by WP_013171486.1.
- L-Glutamate + 3-(Imidazol-4-yl)-2-oxopropyl phosphate => 2-Oxoglutarate + H+ + L-Histidinol phosphate in the cytosol. Histidinol phosphate transaminase (EC 2.6.1.9), encoded by WP_013172041.1 or WP_013173047.1.
- N2-Acetyl-L-ornithine + L-Glutamate <=> N-Acetyl-L-glutamate + L Ornithine in the cytosol. Ornithine transacetylase (EC 2.3.1.35), encoded by WP_041582412.1.
- Carbamoyl phosphate + L Ornithine <=> L-Citrulline + H+ + Phosphate in the cytosol. Ornithine carbamoyltransferase (EC 2.1.3.3), encoded by WP_013172890.1.
- L-Arginine + H2O => Urea + L Ornithine in the cytosol. Arginase (EC 3.5.3.1), encoded by WP_013171488.1.
- (R)-2,3-Dihydroxy-3-methylpentanoate => H2O + R 2 Oxo 3 methylpentanoate in the cytosol. Dihydroxy acid dehydratase  2 3 dihydroxy 3 methylpentanoate, no gene assigned.
- H2O + L-Isoleucine + NAD+ <=> H+ + NADH + Ammonium + R 2 Oxo 3 methylpentanoate in the cytosol. Isoleucine dehydrogenase (EC 1.4.1.20, 1.4.1.9), encoded by WP_013173182.1.
- Reduced glutathione + H2O <=> Cys-Gly + L-Glutamate in the extracellular space. Gamma glutamyltransferase (EC 3.4.19, 3.4.19.13), encoded by WP_013171806.1.
- L-Glutamine + 5-[(5-phospho-1-deoxyribulos-1-ylamino)methylideneamino]-1-(5-phosphoribosyl)imidazole-4-carboxamide => 5-Amino-1-(5-Phospho-D-ribosyl)imidazole-4-carboxamide + D-erythro-1-(Imidazol-4-yl)glycerol 3-phosphate + L-Glutamate + 2 H+ in the cytosol. Imidazole glycerol 3 phosphate synthase (EC 2.4.2.-, 4.1.3.-, 4.3.2.), encoded by WP_013172043.1.
- D-erythro-1-(Imidazol-4-yl)glycerol 3-phosphate + H+ => H2O + 3-(Imidazol-4-yl)-2-oxopropyl phosphate in the cytosol. Imidazoleglycerol phosphate dehydratase (EC 4.2.1.19), encoded by WP_013172040.1.
- CoA + NAD+ + S Methylmalonate semialdehyde => CO2 + NADH + Propanoyl-CoA in the cytosol. Methylmalonate semialdehyde dehydrogenase  acylating, no gene assigned.
- H+ + H2O + 1-(5-Phosphoribosyl)-AMP => 1-(5-Phosphoribosyl)-5-[(5-phosphoribosylamino)methylideneamino]imidazole-4-carboxamide in the cytosol. Phosphoribosyl AMP cyclohydrolase (EC 3.5.4.19), encoded by WP_013172044.1.
- O-Succinyl-L-homoserine + Methanethiol => H+ + L-Methionine + Succinate in the cytosol. O succinylhomoserine lyase  methanethiol (EC 4.2.99.9), encoded by WP_013171450.1.
- Hydrogen peroxide + L-Methionine => H2O + L methionine R oxide in the cytosol. L methionine R oxide  H2O2, encoded by WP_013172975.1.
- Reduced thioredoxin + L methionine R oxide => H2O + L-Methionine + Oxidized thioredoxin in the cytosol. L methionine R oxide reductase  trdrd, encoded by WP_013172975.1.
- Hydrogen peroxide + L-Methionine => H2O + L Methionine S oxide in the cytosol. L methionine S oxide reductase  H2O2, encoded by WP_013172976.1.
- Reduced thioredoxin + L Methionine S oxide => H2O + L-Methionine + Oxidized thioredoxin in the cytosol. L methionine S oxide reductase  trdrd (EC 1.8.4.13, 1.8.4.14), encoded by WP_013172976.1.
- L-Cysteine + H2O => H+ + Hydrogen sulfide + Ammonium + Pyruvate in the cytosol. Tryptophanase  L cysteine (EC 4.4.1.1, 4.4.1.28, 4.4.1.8), encoded by WP_013171512.1.

Genes: WP_013172528.1, WP_013172527.1, WP_013172972.1, WP_013171488.1, WP_013171806.1, WP_013172041.1, WP_013173047.1, WP_013172043.1, WP_013172040.1, WP_013173182.1, WP_013172975.1, WP_013172976.1, WP_013172890.1, WP_013171486.1, WP_041582412.1, WP_013172044.1, WP_013171450.1, WP_013171512.1